DTTP biosynthesis in Streptomyces alboniger

Class: Pyrimidine metabolism. Proteins placed by automatic annotation (unreviewed entries).

Member: thymidylate synthase (FAD) (EC 2.1.1.148). Genes: thyX (CP975_26455, A0A5J6HQ77)
  dUMP + (6R)-5,10-methylene-5,6,7,8-tetrahydrofolate + NADPH + H(+) = dTMP + (6S)-5,6,7,8-tetrahydrofolate + NADP(+) [RHEA:29043]
